7,8-dihydroneopterin triphosphate biosynthesis in Xylanibacillus composti

Class: Cofactor biosynthesis. Proteins placed by automatic annotation (unreviewed entries).

Sub-pathway: 7,8-dihydroneopterin triphosphate from GTP
Step 1 of 1: GTP cyclohydrolase I (EC 3.5.4.16). Genes: folE (XYCOK13_20130, A0A8J4H5E1)
  GTP + H2O = 7,8-dihydroneopterin 3'-triphosphate + formate + H(+) [RHEA:17473]
